Trim43a
Organism: Mus musculus (translated from human by orthology)
Identifier: Q3TL54
Protein name: Tripartite motif-containing protein 43A

Regulation collected from pathway and interaction resources:
E2f4 (Transcription factor E2F4) regulates transcription of Trim43a [HTRIdb; PMID 17531812]
Binding partners, no direction known: Cks1b [HINT, HuRI, IntAct; PMID 33961781, 32296183]; Enox1 [HuRI, IntAct; PMID 25416956, 32296183]; Mindy3 [HINT, HuRI, IntAct; PMID 33961781, 32296183]; Rnf40 [HPRD, SPIKE; PMID 16189514]; Spry2 [HPRD, SPIKE; PMID 16189514]